A KEGG organism pathway
Organism: Xenorhabdus bovienii CS03 (Prokaryotes > Bacteria > Enterobacteria > Xenorhabdus)
Projected from a reference pathway through KEGG orthologs, so not all of it need apply to this organism.

Reactions
- Benzoyl phosphate => Benzoate. Benzoyl phosphate + H2O <=> Benzoate + Orthophosphate (R01421, EC 3.6.1.7). Catalysed by acylphosphatase: acyP (XBW1_3252).
- Phenol => 4-Hydroxybenzoate. 4-Hydroxybenzoate <=> Phenol + CO2 (R01238, EC 4.1.1.61). Catalysed by flavin prenyltransferase: ubiX (XBW1_3122).
- Crotonoyl-CoA => (S)-3-Hydroxybutanoyl-CoA. (S)-3-Hydroxybutanoyl-CoA <=> Crotonoyl-CoA + H2O (R03026, EC 4.2.1.17). Catalysed by enoyl-CoA hydratase: paaF (XBW1_0159).
- Benzonitrile => Benzoate. Benzonitrile + 2 H2O <=> Benzoate + Ammonia (R05591, EC 3.5.5.1). Catalysed by nitrilase: XBW1_2736.
- Benzamide => Benzoate. Benzamide + H2O <=> Benzoate + Ammonia (R05590, EC 3.5.1.4). Catalysed by amidase: XBW1_4469.

Compounds on the reference map, across all species
Catechol; Anthranilate; Phenol; 4-Hydroxybenzoate; Benzoate; 2,3-Dihydroxybenzoate; 3,4-Dihydroxybenzoate; Benzaldehyde; Aniline; p-Benzoquinone; Benzoyl-CoA; Hydroquinone; 4-Aminobenzoate; 3-Hydroxyanthranilate; 4-Hydroxybenzaldehyde; 4-Hydroxy-3-methoxy-benzaldehyde; 4-Nitrophenol; Crotonoyl-CoA; 1,2,3-Trihydroxybenzene; (S)-3-Hydroxybutanoyl-CoA; Gallate; o-Methoxyphenol; (R)-Mandelate; (S)-Mandelate; 2-Aminophenol; alpha-Oxo-benzeneacetic acid; Phloroglucinol; 2-Maleylacetate; 4-Nitrocatechol; Anthraniloyl-CoA; 4-Hydroxyaniline; Hydroxylaminobenzene; Phenolic phosphate; Benzene-1,2,4-triol; 4-Hydroxybenzoyl-CoA; (S)-4-Hydroxymandelate; 4-Nitrophenyl phosphate; 4-Hydroxyphenylglyoxylate; 2-Pyrone-4,6-dicarboxylate; 2-Aminomuconate semialdehyde; (1E)-4-Oxobut-1-ene-1,2,4-tricarboxylate; 4-Carboxy-2-hydroxymuconate semialdehyde; 2-Amino-5-oxocyclohex-1-enecarbonyl-CoA; 3-O-Methylgallate; Benzoyl phosphate; Vanillyl alcohol; 4-Aminobenzenesulfonate; Terephthalate; Parathion; Aminoparathion; Paraoxon; Diethylthiophosphoric acid; Diethylphosphoric acid; Vanillate; 4-Carboxy-4'-sulfoazobenzene; 4-Sulfocatechol; 3-Sulfomuconate; 4-Sulfolactone; Dihydrophloroglucinol; Nitrobenzene; Nitrosobenzene; 2-Hydroxy-1,4-benzoquinone; (R)-Mandelamide; 1,4-Cyclohexanedione; Benzonitrile; Benzamide; Syringic acid; 3-Nitrophenol; 3-Hydroxyaminophenol; Aminohydroquinone; Phenylboronic acid; o-Nitrobenzoate; o-Hydroxylaminobenzoate; Cyclopropanecarboxylate; Cyclopropanecarboxyl-CoA; 3-Hydroxy-5-oxohexanoate; 3-Hydroxy-5-oxohexanoyl-CoA; Thiobenzamide; Thiobenzamide S-oxide; Thiobenzamide S,S-dioxide; 5-Carboxyvanillic acid; 4-Carboxy-2-hydroxy-6-methoxy-6-oxohexa-2,4-dienoate; 5,5'-Dehydrodivanillate; 2,2',3-Trihydroxy-3'-methoxy-5,5'-dicarboxybiphenyl; 4-[2-(5-Carboxy-2-hydroxy-3-methoxyphenyl)-2-oxoethylidene]-2-hydroxy-2-pentenedioate; 4-Aminocatechol

Name of this pathway: Aminobenzoate degradation - Xenorhabdus bovienii CS03
KEGG pathway xbv00627
Class: Metabolism > Xenobiotics biodegradation and metabolism

Related pathways
- Benzoate degradation; Tryptophan metabolism
